Pyruvate metabolism in Eggerthella lenta DSM 11767
Subsystem of AGORA2 Eggerthella lenta DSM 11767, a genome-scale metabolic model of Eggerthella lenta DSM 11767, version 2.01. It holds 17 reactions and 40 genes.

1. aldehyde dehydrogenase (aminoacetaldehyde, nad[c]), EC 1.2.1.3
   Aminoacetaldehyde + H2O + NAD+ <=> Glycine + 2 H+ + NADH  (cytosol)
   Genes: Eggerthella_lenta_DSM11767.CDS.693 or Eggerthella_lenta_DSM11767.CDS.693_CDS
   MetaNetX MNXR27865

2. Acetyl-CoA:carbon-dioxide ligase (ADP-forming), EC 6.4.1.2
   Acetyl-CoA + Carboxybiotin-carboxyl-carrier protein => Holocarboxylase (biotin covalent bound to Lys residue of apoC) + Malonyl-CoA  (cytosol)
   Genes: (Eggerthella_lenta_DSM11767.CDS.1136_CDS or Eggerthella_lenta_DSM11767.CDS.1136) and unknown gene
   MetaNetX MNXR48676

3. (R)-Acetoin racemase
   (R)-Acetoin <=> (S)-Acetoin  (cytosol)
   Genes: Eggerthella_lenta_DSM11767.CDS.35 or Eggerthella_lenta_DSM11767.CDS.35_CDS

4. alcohol dehydrogenase (glycerol), EC 1.1.1.1
   D-Glyceraldehyde + H+ + NADH <=> Glycerol + NAD+  (cytosol)
   Genes: Eggerthella_lenta_DSM11767.CDS.694_CDS or Eggerthella_lenta_DSM11767.CDS.694
   MetaNetX MNXR68334

5. alcohol dehydrogenase (butanol), EC 1.1.1.-
   butanol + NAD+ <=> Butanal + H+ + NADH  (cytosol)
   Genes: (Eggerthella_lenta_DSM11767.CDS.1710 or Eggerthella_lenta_DSM11767.CDS.1710_CDS) and unknown gene
   MetaNetX MNXR15352

6. Lactaldehyde Dehydrogenase, EC 1.2.1.22
   H2O + (S)-lactaldehyde + NAD+ => 2 H+ + L-lactate + NADH  (cytosol)
   Genes: Eggerthella_lenta_DSM11767.CDS.2435_CDS or Eggerthella_lenta_DSM11767.CDS.2435
   Rhea 14280; KEGG R01446; MetaNetX MNXR101018

7. L-Lactate dehydrogenase, irreversible
   2 Ferricytochrome c + L-lactate => 2 Ferrocytochrome C + 2 H+ + Pyruvate  (cytosol)
   Genes: Eggerthella_lenta_DSM11767.CDS.480_CDS or Eggerthella_lenta_DSM11767.CDS.480

8. Pyruvate-flavodoxin oxidoreductase (EC 1.2.7.-), EC 1.2.7.1
   Acetyl-CoA + CO2 + Reduced ferredoxin <=> CoA + Oxidized ferredoxin + H+ + Pyruvate  (cytosol)
   Genes: (Eggerthella_lenta_DSM11767.CDS.1520_CDS or Eggerthella_lenta_DSM11767.CDS.1520) or (Eggerthella_lenta_DSM11767.CDS.1518_CDS or Eggerthella_lenta_DSM11767.CDS.1518) or (Eggerthella_lenta_DSM11767.CDS.1519 or Eggerthella_lenta_DSM11767.CDS.1519_CDS) or (Eggerthella_lenta_DSM11767.CDS.1269_CDS or Eggerthella_lenta_DSM11767.CDS.1269)
   MetaNetX MNXR84837

9. L-Lactate dehydrogenase (ubiquinone), EC 1.1.2.3
   L-lactate + Ubiquinone-8 => Pyruvate + Ubiquinol-8  (cytosol)
   Genes: Eggerthella_lenta_DSM11767.CDS.480 or Eggerthella_lenta_DSM11767.CDS.480_CDS
   MetaNetX MNXR55668

10. L-Lactate dehydrogenase (menaquinone), EC 1.1.2.3
   L-lactate + Menaquinone 8 => Menaquinol 8 + Pyruvate  (cytosol)
   Genes: Eggerthella_lenta_DSM11767.CDS.480_CDS or Eggerthella_lenta_DSM11767.CDS.480
   MetaNetX MNXR69304

11. phosphoenolpyruvate carboxylase, reversible, EC 4.1.1.31
   H+ + Oxaloacetate + phosphate <=> CO2 + H2O + Phosphoenolpyruvate  (cytosol)
   Genes: Eggerthella_lenta_DSM11767.CDS.2354 or Eggerthella_lenta_DSM11767.CDS.2354_CDS
   MetaNetX MNXR4381

12. phosphotransacetylase, EC 2.3.1.8
   Acetyl-CoA + phosphate <=> Acetyl phosphate + CoA  (cytosol)
   Genes: Eggerthella_lenta_DSM11767.CDS.1386_CDS or Eggerthella_lenta_DSM11767.CDS.1386
   MetaNetX MNXR4502

13. acetate kinase, EC 2.7.2.1
   Acetate + ATP <=> Acetyl phosphate + ADP  (cytosol)
   Genes: Eggerthella_lenta_DSM11767.CDS.1387 or Eggerthella_lenta_DSM11767.CDS.1387_CDS
   MetaNetX MNXR390

14. acylphosphatase (2), EC 3.6.1.7
   Acetyl phosphate + H2O => Acetate + H+ + phosphate  (cytosol)
   Genes: Eggerthella_lenta_DSM11767.CDS.3281 or Eggerthella_lenta_DSM11767.CDS.3281_CDS
   MetaNetX MNXR461

15. Pyrophosphate:acetate phosphotransferase
   Acetate + Diphosphate => Acetyl phosphate + phosphate  (cytosol)
   Genes: Eggerthella_lenta_DSM11767.CDS.2900_CDS or Eggerthella_lenta_DSM11767.CDS.3430_CDS or Eggerthella_lenta_DSM11767.CDS.3430 or Eggerthella_lenta_DSM11767.CDS.1174 or Eggerthella_lenta_DSM11767.CDS.1174_CDS or Eggerthella_lenta_DSM11767.CDS.2900
   MetaNetX MNXR8294

16. Hydroxyacylglutathione Hydrolase, EC 3.1.2.6
   H2O + (R)-S-lactoylglutathionate(1-) => Reduced glutathione + H+ + D-lactate  (cytosol)
   Genes: Eggerthella_lenta_DSM11767.CDS.2773_CDS or Eggerthella_lenta_DSM11767.CDS.2773
   Rhea 25248; KEGG R01736; MetaNetX MNXR100353

17. Lactoylglutathione Lyase, EC 4.4.1.5
   Reduced glutathione + methylglyoxal => (R)-S-lactoylglutathionate(1-)  (cytosol)
   Genes: Eggerthella_lenta_DSM11767.CDS.3030 or Eggerthella_lenta_DSM11767.CDS.3030_CDS
   Rhea 19072; KEGG R02530; MetaNetX MNXR100355